Vesicle trafficking > ER export trafficking > Coat protein II (COPII) coatomer machinery > coat protein complex > scaffolding component Sec31
Trochodendron aralioides, MapMan bin assignment (PLAZA 5.0)

Identifier: 22.1.1.1.2
Parent bin: Vesicle trafficking > ER export trafficking > Coat protein II (COPII) coatomer machinery > coat protein complex

Genes assigned to this bin (4):
- TAR633G0096
- TAR633G1125
- TAR369G0424
- TAR636G2630
